# Taurine and hypotaurine metabolism - Trichoplusia ni (cabbage looper)
KEGG pathway tnl00430
Organism: Trichoplusia ni (cabbage looper) (Eukaryotes > Animals > Insects > Lepidoptera)
Derived from the reference map by orthology, which does not show that the pathway is active here.
Class: Metabolism > Metabolism of other amino acids

[Reactions]
L-Cysteine => 3-Sulfino-L-alanine. L-Cysteine + Oxygen <=> 3-Sulfino-L-alanine (R00893, EC 1.13.11.20). Catalysed by cysteine dioxygenase: 113500011.
L-Cysteate => Taurine. L-Cysteate <=> Taurine + CO2 (R01682, EC 4.1.1.15, 4.1.1.29). Catalysed by glutamate decarboxylase: Gad1 (113504126), 113504170; sulfinoalanine decarboxylase / aspartate 1-decarboxylase: black (113497156), 113499306.
Taurine => 5-L-Glutamyl-taurine. (5-L-Glutamyl)-peptide + Taurine <=> Peptide + 5-L-Glutamyl-taurine (R01687, EC 2.3.2.2). Catalysed by gamma-glutamyltranspeptidase / glutathione hydrolase: 113493097; gamma-glutamyltranspeptidase / glutathione hydrolase / leukotriene-C4 hydrolase: 113498699, 113500344.
3-Sulfino-L-alanine => Hypotaurine. 3-Sulfino-L-alanine <=> Hypotaurine + CO2 (R02466, EC 4.1.1.15, 4.1.1.29). Catalysed by glutamate decarboxylase: Gad1, 113504170; sulfinoalanine decarboxylase / aspartate 1-decarboxylase: black, 113499306.
Cysteamine => Hypotaurine. Cysteamine + Oxygen <=> Hypotaurine (R02467, EC 1.13.11.19). Catalysed by cysteamine dioxygenase: 113495500.

[Compounds on the reference map, across all species]
Pyruvate; Acetyl-CoA; L-Glutamate; 2-Oxoglutarate; Acetate; L-Alanine; Acetaldehyde; Sulfite; L-Cysteine; Acetyl phosphate; Taurine; L-Cysteate; Hypotaurine; Sulfoacetaldehyde; 3-Sulfino-L-alanine; Cysteamine; Taurocyamine; N-Phosphotaurocyamine; Taurocholate; 2-Hydroxyethanesulfonate; 5-L-Glutamyl-taurine; Aminoacetaldehyde; Sulfoacetate; Sulfoacetyl-CoA

[Related pathways]
Cysteine and methionine metabolism; Glutathione metabolism; Pyruvate metabolism; Sulfur metabolism
